Organism: Methylibium petroleiphilum PM1, genome GCF_000015725.1 (Betaproteobacteria); 8 of 16 orthologous groups of one pathway present.

- RpoA, DNA-directed RNA polymerase, alpha subunit/40 kD subunit (COG0202): MPE_RS17260 (WP_011830991.1, 333 aa)
- RpoB, DNA-directed RNA polymerase, beta subunit/140 kD subunit (COG0085): MPE_RS17435 (WP_011831025.1, 1375 aa)
- RpoC, DNA-directed RNA polymerase, beta' subunit/160 kD subunit (COG0086): MPE_RS17430 (WP_011831024.1, 1412 aa)
- RpoD, DNA-directed RNA polymerase, sigma subunit (sigma70/sigma32) (COG0568): MPE_RS06305 (WP_011828854.1, 343 aa), MPE_RS12565 (WP_011830079.1, 746 aa), MPE_RS16005 (WP_193373396.1, 314 aa)
- RpoE, DNA-directed RNA polymerase specialized sigma subunit, sigma24 family (COG1595): MPE_RS00510 (WP_049820730.1, 215 aa), MPE_RS00795 (WP_011827762.1, 188 aa), MPE_RS03230 (WP_011828242.1, 206 aa), MPE_RS10615 (WP_011829699.1, 188 aa), MPE_RS14935 (WP_011830543.1, 198 aa), MPE_RS17925 (WP_011831120.1, 205 aa)
- RpoN, DNA-directed RNA polymerase specialized sigma subunit, sigma54 homolog (COG1508): MPE_RS00730 (WP_011827749.1, 507 aa)
- RpoZ, DNA-directed RNA polymerase, subunit K/omega (COG1758): MPE_RS13705 (WP_011830300.1, 67 aa)
- FliA, DNA-directed RNA polymerase specialized sigma subunit (COG1191): MPE_RS00240 (WP_129449337.1, 246 aa), MPE_RS15550 (WP_011830657.1, 237 aa)
Not found in this genome: RpoE (COG3343), RpoEps (COG5503), RpoF (COG1460), RPB5 (COG2012), RPB7 (COG1095), RPB9 (COG1594), RPB11 (COG1761), RPC10 (COG1996)

Pathway or system: RNA polymerase.
